Protein glycosylation in Anthoscopus minutus

Class: Protein modification. Proteins placed by automatic annotation (unreviewed entries).

Member: alpha-1,3-mannosyl-glycoprotein 2-beta-N-acetylglucosaminyltransferase (EC 2.4.1.101). Genes: Mgat1 (ANTMIN_R14193, A0A7L2ES95)
  N(4)-(alpha-D-Man-(1->3)-[alpha-D-Man-(1->3)-[alpha-D-Man-(1->6)]-alpha-D-Man-(1->6)]-beta-D-Man-(1->4)-beta-D-GlcNAc-(1->4)-beta-D-GlcNAc)-L-asparaginyl-[protein] (N-glucan mannose isomer 5A1,2) + UDP-N-acetyl-alpha-D-glucosamine = N(4)-{beta-D-GlcNAc-(1->2)-alpha-D-Man-(1->3)-[alpha-D-Man-(1->3)-[alpha-D-Man-(1->6)]-alpha-D-Man-(1->6)]-beta-D-Man-(1->4)-beta-D-GlcNAc-(1->4)-beta-D-GlcNAc}-L-asparaginyl-[protein] + UDP + H(+) [RHEA:11456]
Member: alpha-1,6-mannosyl-glycoprotein 2-beta-N-acetylglucosaminyltransferase (EC 2.4.1.143). Genes: Mgat2 (ANTMIN_R14424, A0A7L2EHJ5)
  an N(4)-{beta-D-GlcNAc-(1->2)-alpha-D-Man-(1->3)-[alpha-D-Man-(1->6)]-beta-D-Man-(1->4)-beta-D-GlcNAc-(1->4)-beta-D-GlcNAc}-L-asparaginyl-[protein] + UDP-N-acetyl-alpha-D-glucosamine = N(4)-{beta-D-GlcNAc-(1->2)-alpha-D-Man-(1->3)-[beta-D-GlcNAc-(1->2)-alpha-D-Man-(1->6)]-beta-D-Man-(1->4)-beta-D-GlcNAc-(1->4)-beta-D-GlcNAc}-L-asparaginyl-[protein] + UDP + H(+) [RHEA:12941]
Member: dolichyldiphosphatase (EC 3.6.1.43). Genes: Dolpp1 (ANTMIN_R05999, A0A7L2DR37)
  a di-trans,poly-cis-dolichyl diphosphate + H2O = a di-trans,poly-cis-dolichyl phosphate + phosphate + H(+) [RHEA:14385]
Member: xylosylprotein 4-beta-galactosyltransferase (EC 2.4.1.133). Genes: B4galt7 (ANTMIN_R04489, A0A7L2EKI7)
  3-O-(beta-D-xylosyl)-L-seryl-[protein] + UDP-alpha-D-galactose = 3-O-(beta-D-galactosyl-(1->4)-beta-D-xylosyl)-L-seryl-[protein] + UDP + H(+) [RHEA:15297]
Member: N-acetylgalactosaminide beta-1,3-galactosyltransferase (EC 2.4.1.122). Genes: C1galt1 (ANTMIN_R11070, A0A7L2E4L4)
  an N-acetyl-alpha-D-galactosaminyl derivative + UDP-alpha-D-galactose = a beta-D-galactosyl-(1->3)-N-acetyl-alpha-D-galactosaminyl derivative + UDP + H(+) [RHEA:15621]
Member: alpha-1,6-mannosyl-glycoprotein 6-beta-N-acetylglucosaminyltransferase (EC 2.4.1.155). Genes: Mgat5 (ANTMIN_R04113, A0A7L2ECI7), Mgat5b (ANTMIN_R02160, A0A7L2EQU2)
  N(4)-{beta-D-GlcNAc-(1->2)-[beta-D-GlcNAc-(1->4)]-alpha-D-Man-(1->3)-[beta-D-GlcNAc-(1->2)-alpha-D-Man-(1->6)]-beta-D-Man-(1->4)-beta-D-GlcNAc-(1->4)-beta-D-GlcNAc}-L-asparaginyl-[protein] + UDP-N-acetyl-alpha-D-glucosamine = N(4)-{beta-D-GlcNAc-(1->2)-[beta-D-GlcNAc-(1->4)]-alpha-D-Man-(1->3)-[beta-D-GlcNAc-(1->2)-[beta-D-GlcNAc-(1->6)]-alpha-D-Man-(1->6)]-beta-D-Man-(1->4)-beta-D-GlcNAc-(1->4)-beta-D-GlcNAc}-L-asparaginyl-[protein] + UDP + H(+) [RHEA:16921]
Member: N-acetyllactosamine synthase (EC 2.4.1.90). Genes: B4galt2 (ANTMIN_R06239, A0A7L2DY22), B4galt1 (ANTMIN_R07663, A0A7L2EDD3), B4galt4 (ANTMIN_R13314, A0A7L2EP82)
  N-acetyl-D-glucosamine + UDP-alpha-D-galactose = beta-D-galactosyl-(1->4)-N-acetyl-D-glucosamine + UDP + H(+) [RHEA:17745]
Member: dolichyl-phosphate beta-D-mannosyltransferase (EC 2.4.1.83). Genes: Dpm1 (ANTMIN_R05858, A0A7L2ELH1)
  a di-trans,poly-cis-dolichyl phosphate + GDP-alpha-D-mannose = a di-trans,poly-cis-dolichyl beta-D-mannosyl phosphate + GDP [RHEA:21184]
Member: dolichyl-diphosphooligosaccharide--protein glycotransferase (EC 2.4.99.18). Genes: Stt3a (ANTMIN_R13061, A0A7L2E343)
  a di-trans,poly-cis-dolichyl diphosphooligosaccharide + L-asparaginyl-[protein] = N(4)-(oligosaccharide-(1->4)-N-acetyl-beta-D-glucosaminyl-(1->4)-N-acetyl-beta-D-glucosaminyl)-L-asparaginyl-[protein] + a di-trans,poly-cis-dolichyl diphosphate + H(+) [RHEA:22980]
Member: galactosylgalactosylxylosylprotein 3-beta-glucuronosyltransferase (EC 2.4.1.135). Genes: B3gat1_0 (ANTMIN_R09164, A0A7L2EBD1), B3gat1_1 (ANTMIN_R08884, A0A7L2EN27)
  3-O-(beta-D-galactosyl-(1->3)-beta-D-galactosyl-(1->4)-beta-D-xylosyl)-L-seryl-[protein] + UDP-alpha-D-glucuronate = 3-O-(beta-D-GlcA-(1->3)-beta-D-Gal-(1->3)-beta-D-Gal-(1->4)-beta-D-Xyl)-L-seryl-[protein] + UDP + H(+) [RHEA:24168]
Member: GDP-Man:Man2GlcNAc2-PP-dolichol alpha-1,6-mannosyltransferase (EC 2.4.1.257); GDP-Man:Man1GlcNAc2-PP-dolichol alpha-1,3-mannosyltransferase (EC 2.4.1.132). Genes: Alg2 (ANTMIN_R08320, A0A7L2E441)
  an alpha-D-Man-(1->3)-beta-D-Man-(1->4)-beta-D-GlcNAc-(1->4)-alpha-D-GlcNAc-diphospho-di-trans,poly-cis-dolichol + GDP-alpha-D-mannose = an alpha-D-Man-(1->3)-[alpha-D-Man-(1->6)]-beta-D-Man-(1->4)-beta-D-GlcNAc-(1->4)-alpha-D-GlcNAc-diphospho-di-trans,poly-cis-dolichol + GDP + H(+) [RHEA:29519]
  a beta-D-Man-(1->4)-beta-D-GlcNAc-(1->4)-alpha-D-GlcNAc-diphospho-di-trans,poly-cis-dolichol + GDP-alpha-D-mannose = an alpha-D-Man-(1->3)-beta-D-Man-(1->4)-beta-D-GlcNAc-(1->4)-alpha-D-GlcNAc-diphospho-di-trans,poly-cis-dolichol + GDP + H(+) [RHEA:29515]
  an alpha-D-Man-(1->6)-beta-D-Man-(1->4)-beta-D-GlcNAc-(1->4)-alpha-D-GlcNAc-diphospho-di-trans,poly-cis-dolichol + GDP-alpha-D-mannose = an alpha-D-Man-(1->3)-[alpha-D-Man-(1->6)]-beta-D-Man-(1->4)-beta-D-GlcNAc-(1->4)-alpha-D-GlcNAc-diphospho-di-trans,poly-cis-dolichol + GDP + H(+) [RHEA:79027]
  a beta-D-Man-(1->4)-beta-D-GlcNAc-(1->4)-alpha-D-GlcNAc-diphospho-di-trans,poly-cis-dolichol + GDP-alpha-D-mannose = an alpha-D-Man-(1->6)-beta-D-Man-(1->4)-beta-D-GlcNAc-(1->4)-alpha-D-GlcNAc-diphospho-di-trans,poly-cis-dolichol + GDP + H(+) [RHEA:79023]
Member: GDP-Man:Man3GlcNAc2-PP-dolichol alpha-1,2-mannosyltransferase (EC 2.4.1.131). Genes: Alg11 (ANTMIN_R06463, A0A7L2E6P0)
  an alpha-D-Man-(1->3)-[alpha-D-Man-(1->6)]-beta-D-Man-(1->4)-beta-D-GlcNAc-(1->4)-alpha-D-GlcNAc-diphospho-di-trans,poly-cis-dolichol + 2 GDP-alpha-D-mannose = an alpha-D-Man-(1->2)-alpha-D-Man-(1->2)-alpha-D-Man-(1->3)-[alpha-D-Man-(1->6)]-beta-D-Man-(1->4)-beta-D-GlcNAc-(1->4)-alpha-D-GlcNAc-diphospho-di-trans,poly-cis-dolichol + 2 GDP + 2 H(+) [RHEA:29523]
Member: dolichyl-P-Man:Man5GlcNAc2-PP-dolichol alpha-1,3-mannosyltransferase (EC 2.4.1.258). Genes: Alg3 (ANTMIN_R05017, A0A7L2EE22)
  an alpha-D-Man-(1->2)-alpha-D-Man-(1->2)-alpha-D-Man-(1->3)-[alpha-D-Man-(1->6)]-beta-D-Man-(1->4)-beta-D-GlcNAc-(1->4)-alpha-D-GlcNAc-diphospho-di-trans,poly-cis-dolichol + a di-trans,poly-cis-dolichyl beta-D-mannosyl phosphate = an alpha-D-Man-(1->2)-alpha-D-Man-(1->2)-alpha-D-Man-(1->3)-[alpha-D-Man-(1->3)-alpha-D-Man-(1->6)]-beta-D-Man-(1->4)-beta-D-GlcNAc-(1->4)-alpha-D-GlcNAc-diphospho-di-trans,poly-cis-dolichol + a di-trans,poly-cis-dolichyl phosphate + H(+) [RHEA:29527]
Member: dolichyl-P-Man:Man7GlcNAc2-PP-dolichol alpha-1,6-mannosyltransferase (EC 2.4.1.260). Genes: Alg12 (ANTMIN_R12700, A0A7L2E1B8)
  an alpha-D-Man-(1->2)-alpha-D-Man-(1->2)-alpha-D-Man-(1->3)-[alpha-D-Man-(1->2)-alpha-D-Man-(1->3)-alpha-D-Man-(1->6)]-beta-D-Man-(1->4)-beta-D-GlcNAc-(1->4)-alpha-D-GlcNAc-diphospho-di-trans,poly-cis-dolichol + a di-trans,poly-cis-dolichyl beta-D-mannosyl phosphate = an alpha-D-Man-(1->2)-alpha-D-Man-(1->2)-alpha-D-Man-(1->3)-[alpha-D-Man-(1->2)-alpha-D-Man-(1->3)-[alpha-D-Man-(1->6)]-alpha-D-Man-(1->6)]-beta-D-Man-(1->4)-beta-D-GlcNAc-(1->4)-alpha-D-GlcNAc-diphospho-di-trans,poly-cis-dolichol + a di-trans,poly-cis-dolichyl phosphate + H(+) [RHEA:29535]
Member: dolichyl-P-Glc:Man9GlcNAc2-PP-dolichol alpha-1,3-glucosyltransferase (EC 2.4.1.267). Genes: Alg6 (ANTMIN_R03140, A0A7L2E8U3)
  an alpha-D-Man-(1->2)-alpha-D-Man-(1->2)-alpha-D-Man-(1->3)-[alpha-D-Man-(1->2)-alpha-D-Man-(1->3)-[alpha-D-Man-(1->2)-alpha-D-Man-(1->6)]-alpha-D-Man-(1->6)]-beta-D-Man-(1->4)-beta-D-GlcNAc-(1->4)-alpha-D-GlcNAc-diphospho-di-trans,poly-cis-dolichol + a di-trans,poly-cis-dolichyl beta-D-glucosyl phosphate = an alpha-D-Glc-(1->3)-alpha-D-Man-(1->2)-alpha-D-Man-(1->2)-alpha-D-Man-(1->3)-[alpha-D-Man-(1->2)-alpha-D-Man-(1->3)-[alpha-D-Man-(1->2)-alpha-D-Man-(1->6)]-alpha-D-Man-(1->6)]-beta-D-Man-(1->4)-beta-D-GlcNAc-(1->4)-alpha-D-GlcNAc-diphospho-di-trans,poly-cis-dolichol + a di-trans,poly-cis-dolichyl phosphate + H(+) [RHEA:30635]
Member: glucosylceramide beta-1,4-galactosyltransferase (EC 2.4.1.274). Genes: B4galt6 (ANTMIN_R06677, A0A7L2EIK3), B4galt5 (ANTMIN_R05857, A0A7L2EJX3)
  a beta-D-glucosyl-(1<->1')-N-acylsphing-4-enine + UDP-alpha-D-galactose = a beta-D-Gal-(1->4)-beta-D-Glc-(1<->1)-Cer(d18:1(4E)) + UDP + H(+) [RHEA:31495]
Member: protein O-mannose beta-1,4-N-acetylglucosaminyltransferase (EC 2.4.1.312). Genes: Pomgnt2 (ANTMIN_R00812, A0A7L2DX71)
  3-O-(alpha-D-mannosyl)-L-threonyl-[protein] + UDP-N-acetyl-alpha-D-glucosamine = 3-O-(N-acetyl-beta-D-glucosaminyl-(1->4)-alpha-D-mannosyl)-L-threonyl-[protein] + UDP + H(+) [RHEA:37663]
Member: polypeptide N-acetylgalactosaminyltransferase (EC 2.4.1.41). Genes: Galnt3 (ANTMIN_R05206, A0A7L2DQX3), Galnt2 (ANTMIN_R12712, A0A7L2DXT8), Galnt10 (ANTMIN_R04513, A0A7L2E085), Galnt11 (ANTMIN_R09421, A0A7L2E342), Galnt7 (ANTMIN_R03577, A0A7L2E3I4), Galntl6 (ANTMIN_R03575, A0A7L2E3J2), Galnt16 (ANTMIN_R05350, A0A7L2ECS5), Galnt14 (ANTMIN_R04902, A0A7L2EH25), Galnt6 (ANTMIN_R05666, A0A7L2EHZ6)
  L-threonyl-[protein] + UDP-N-acetyl-alpha-D-galactosamine = a 3-O-[N-acetyl-alpha-D-galactosaminyl]-L-threonyl-[protein] + UDP + H(+) [RHEA:52424]
  L-seryl-[protein] + UDP-N-acetyl-alpha-D-galactosamine = a 3-O-[N-acetyl-alpha-D-galactosaminyl]-L-seryl-[protein] + UDP + H(+) [RHEA:23956]
Member: ditrans,polycis-polyprenyl diphosphate synthase [(2E,6E)-farnesyl diphosphate specific] (EC 2.5.1.87). Genes: Nus1 (ANTMIN_R12338, A0A7L2ECV5)
  n isopentenyl diphosphate + (2E,6E)-farnesyl diphosphate = a di-trans,poly-cis-polyprenyl diphosphate + n diphosphate [RHEA:53008]
Member: dolichyl-phosphate-mannose--protein mannosyltransferase (EC 2.4.1.109). Genes: Pomt1 (ANTMIN_R01850, A0A7L2ESN8)
  a di-trans,poly-cis-dolichyl beta-D-mannosyl phosphate + L-threonyl-[protein] = 3-O-(alpha-D-mannosyl)-L-threonyl-[protein] + a di-trans,poly-cis-dolichyl phosphate + H(+) [RHEA:53396]
  a di-trans,poly-cis-dolichyl beta-D-mannosyl phosphate + L-seryl-[protein] = 3-O-(alpha-D-mannosyl)-L-seryl-[protein] + a di-trans,poly-cis-dolichyl phosphate + H(+) [RHEA:17377]
Member. Genes: Pomgnt1 (ANTMIN_R03578, A0A7L2DUA7)
  3-O-(alpha-D-mannosyl)-L-threonyl-[protein] + UDP-N-acetyl-alpha-D-glucosamine = 3-O-(N-acetyl-beta-D-glucosaminyl-(1->2)-alpha-D-mannosyl)-L-threonyl-[protein] + UDP + H(+) [RHEA:54128]
Member. Genes: Fut7 (ANTMIN_R13358, A0A7L2DW61)
  an N-acetyl-alpha-neuraminyl-(2->3)-beta-D-galactosyl-(1->4)-N-acetyl-beta-D-glucosaminyl derivative + GDP-beta-L-fucose = an alpha-Neu5Ac-(2->3)-beta-D-Gal-(1->4)-[alpha-L-Fuc-(1->3)]-beta-D-GlcNAc derivative + GDP + H(+) [RHEA:56076]
Member: 4-galactosyl-N-acetylglucosaminide 3-alpha-L-fucosyltransferase (EC 2.4.1.152). Genes: Fut9 (ANTMIN_R14252, A0A7L2DVC0)
  an N-acetyl-alpha-neuraminyl-(2->3)-beta-D-galactosyl-(1->4)-N-acetyl-beta-D-glucosaminyl derivative + GDP-beta-L-fucose = an alpha-Neu5Ac-(2->3)-beta-D-Gal-(1->4)-[alpha-L-Fuc-(1->3)]-beta-D-GlcNAc derivative + GDP + H(+) [RHEA:56076]
  a beta-D-galactosyl-(1->4)-N-acetyl-beta-D-glucosaminyl derivative + GDP-beta-L-fucose = a beta-D-galactosyl-(1->4)-[alpha-L-fucosyl-(1->3)]-N-acetyl-beta-D-glucosaminyl derivative + GDP + H(+) [RHEA:14257]
  a neolactoside nLc4Cer + GDP-beta-L-fucose = a neolactoside III(3)-alpha-Fuc-nLc4Cer + GDP + H(+) [RHEA:48376]
  an alpha-Neu5Ac-(2->3)-beta-D-Gal-(1->4)-beta-D-GlcNAc-(1->3)-beta-D-Gal-(1->4)-beta-D-GlcNAc derivative + GDP-beta-L-fucose = an alpha-Neu5Ac-(2->3)-beta-D-Gal-(1->4)-beta-D-GlcNAc-(1->3)-beta-D-Gal-(1->4)-[alpha-L-Fuc-(1->3)]-beta-D-GlcNAc derivative + GDP + H(+) [RHEA:68044]
  beta-D-Gal-(1->4)-beta-D-GlcNAc-(1->3)-beta-D-Gal-(1->4)-D-Glc + GDP-beta-L-fucose = beta-D-Gal-(1->4)-[alpha-L-Fuc-(1->3)]-beta-D-GlcNAc-(1->3)-beta-D-Gal-(1->4)-D-Glc + GDP + H(+) [RHEA:77187]
  an alpha-L-Fuc-(1->2)-beta-D-Gal-(1->4)-beta-D-GlcNAc derivative + GDP-beta-L-fucose = an alpha-L-Fuc-(1->2)-beta-D-Gal-(1->4)-[alpha-L-Fuc-(1->3)]-beta-D-GlcNAc derivative + GDP + H(+) [RHEA:77191]
  alpha-N-glycoloylneuraminosyl-(2->3)-beta-D-galactosyl-(1->4)-N-acetyl-beta-D-glucosaminyl-(1->3)-beta-D-galactosyl-(1->4)-N-acetyl-beta-D-glucosaminyl-(1->3)-beta-D-galactosyl-(1->4)-beta-D-glucosyl-(1<->1')-ceramide + GDP-beta-L-fucose = alpha-N-glycoloylneuraminosyl-(2->3)-beta-D-galactosyl-(1->4)-N-acetyl-beta-D-glucosaminyl-(1->3)-beta-D-galactosyl-(1->4)-[alpha-L-fucosyl-(1->3)]-N-acetyl-beta-D-glucosaminyl-(1->3)-beta-D-galactosyl-(1->4)-beta-D-glucosyl-(1<->1')-ceramide + GDP + H(+) [RHEA:48388]
  alpha-D-galactosyl-(1->3)-beta-D-galactosyl-(1->4)-N-acetyl-beta-D-glucosaminyl-(1->3)-beta-D-galactosyl-(1->4)-beta-D-glucosyl-(1<->1')-ceramide + GDP-beta-L-fucose = a neolactoside IV(3)-alpha-Gal,III(3)-alpha-Fuc-nLc4Cer + GDP + H(+) [RHEA:48380]
Member: peptide-O-fucosyltransferase (EC 2.4.1.221). Genes: Pofut1 (ANTMIN_R04404, A0A7L2DRJ6), Fut11 (ANTMIN_R13150, A0A7L2EP76)
  L-seryl-[protein] + GDP-beta-L-fucose = 3-O-(alpha-L-fucosyl)-L-seryl-[protein] + GDP + H(+) [RHEA:63644]
  L-threonyl-[protein] + GDP-beta-L-fucose = 3-O-(alpha-L-fucosyl)-L-threonyl-[protein] + GDP + H(+) [RHEA:70491]
Member: peptide-O-fucosyltransferase (EC 2.4.1.221). Genes: Fut10 (ANTMIN_R12533, A0A7L2EKJ5)
  L-threonyl-[protein] + GDP-beta-L-fucose = 3-O-(alpha-L-fucosyl)-L-threonyl-[protein] + GDP + H(+) [RHEA:70491]
  L-seryl-[protein] + GDP-beta-L-fucose = 3-O-(alpha-L-fucosyl)-L-seryl-[protein] + GDP + H(+) [RHEA:63644]
Member: polyprenal reductase (EC 1.3.1.94); 3-oxo-5alpha-steroid 4-dehydrogenase (NADP(+)) (EC 1.3.1.22). Genes: Srd5a3 (ANTMIN_R10779, A0A7L2DS90)
  a di-trans,poly-cis-dolichal + NADP(+) = a di-trans,poly-cis-polyprenal + NADPH + H(+) [RHEA:80727]
  17beta-hydroxy-5alpha-androstan-3-one + NADP(+) = testosterone + NADPH + H(+) [RHEA:50820]
  androst-4-ene-3,17-dione + NADPH + H(+) = 5alpha-androstan-3,17-dione + NADP(+) [RHEA:50816]
  a 3-oxo-5alpha-steroid + NADP(+) = a 3-oxo-Delta(4)-steroid + NADPH + H(+) [RHEA:54384]
Other members. Genes: Dpm3 (ANTMIN_R14267, A0A7L2DR17), Tmtc3 (ANTMIN_R13903, A0A7L2DSB8), Ext1 (ANTMIN_R12623, A0A7L2DUB5), Ostc (ANTMIN_R10915, A0A7L2DVS2), Galnt9 (ANTMIN_R06086, A0A7L2E178), Alg9 (ANTMIN_R11564, A0A7L2E184), Rpn1 (ANTMIN_R09997, A0A7L2E5V1), Magt1 (ANTMIN_R04192, A0A7L2E7I4), Rpn2 (ANTMIN_R10008, A0A7L2E8W8), Ddost_1 (ANTMIN_R15188, A0A7L2EC44), Ddost_0 (ANTMIN_R12970, A0A7L2EE80), Galnt1 (ANTMIN_R09349, A0A7L2EGH4), Tmtc4 (ANTMIN_R02514, A0A7L2EID1), Dpm2 (ANTMIN_R05761, A0A7L2EIW0), Ogt (ANTMIN_R05847, A0A7L2EKH8), Alg8 (ANTMIN_R12372, A0A7L2ENB3), Tmtc1 (ANTMIN_R01270, A0A7L2EPZ2), B4galt3 (ANTMIN_R08883, A0A7L2EQW0), Dad1 (ANTMIN_R14503, A0A7L2EUI7)
